One subsystem of EMBL GEMs Caldanaerovirga acetigignens DSM 18802, a genome-scale metabolic model of Caldanaerovirga acetigignens DSM 18802: 4 reactions and 9 genes.
The model file names no subsystems; reactions are grouped by the subsystem or pathway that their identifiers have in BiGG, VMH, KEGG or MetaCyc, so a group may be only a fragment of its pathway.

1. Isobutyryl-CoA mutase, EC 5.4.99.13
   Butanoyl-CoA <=> Isobutyryl-CoA  (cytosol)
   Genes: WP_073258155.1 and WP_073258730.1

2. 2-ketoglutarate ferredoxin oxidoreductase
   2-Oxoglutarate + CoA + Ferredoxin (oxidized form 4:2) => CO2 + H+ + Succinyl-CoA + Ferredoxin (reduced form 4:2)  (cytosol)
   Genes: WP_073255997.1 and WP_073256000.1 and WP_073256003.1 and WP_073256006.1

3. 3-oxoacid CoA-transferase (Succinyl-CoA: acetoacetate), EC 2.8.3.5
   Acetoacetate + Succinyl-CoA => Acetoacetyl-CoA + Succinate  (cytosol)
   Genes: WP_073254590.1 and WP_073255246.1

4. Pyruvate,phosphate dikinase., EC 2.7.9.1
   ATP + Phosphate + Pyruvate => AMP + H+ + Phosphoenolpyruvate + Diphosphate  (cytosol)
   Genes: WP_073253124.1

Subsystem: Central Metabolism